2259134.3 (emmamglass/Bacterial_Pathogens_GENRE_Database): Phenylalanine metabolism
Organism: Sutterella megalosphaeroides
13 reactions and 26 genes.
The model file names no subsystems; reactions are grouped by the subsystem or pathway that their identifiers have in BiGG, VMH, KEGG or MetaCyc, so a group may be only a fragment of its pathway.
Gene identifiers with a prefix, such as sutt:SUTMEG_11290, appear to be sequence matches in KEGG and can belong to other species.

- L-Glutamate + Phenylpyruvate <-> 2-Oxoglutarate + L-Phenylalanine in the cytosol. Phenylalanine Transaminase (EC 2.6.1.1, 2.6.1.5, 2.6.1.57), encoded by sutt:SUTMEG_11290 or sutt:SUTMEG_13210.
- Hippurate + H2O <-> Benzoate + Glycine in the cytosol. N-Benzoylglycine amidohydrolase (EC 3.5.1.32), encoded by vpe:Varpa_5955 or cox:E0W60_11075 or agc:BSY240_3052 or mee:DA075_28555 or achr:C2U31_04160 or smw:SMWW4_v1c33000 or eae:EAE_13335 or rpj:N234_10820 or haa:A5892_06050 or nen:NCHU2750_35540.
- (E)-Cinnamate + NADH + O2 + H+ -> cis-3-(3-Carboxyethenyl)-3,5-cyclohexadiene-1,2-diol + NAD in the cytosol. trans-Cinnamate,NADH:oxygen oxidoreductase (2,3-hydroxylating) (EC 1.14.12.19), encoded by cfd:CFNIH1_24145.
- (3S)-3-Hydroxyadipyl-CoA <-> 5-Carboxy-2-pentenoyl-CoA + H2O in the cytosol. 2,3-Dehydroadipyl-Coa Hydratase (EC 4.2.1.17), encoded by rav:AAT18_02535.
- 2-Phenylacetamide + H2O + H+ <-> NH3 + PACT in the cytosol. 2-phenylacetamide amidohydrolase (EC 3.5.1.4), encoded by lagg:B0E33_10030.
- PACT + ATP + CoA -> Phenylacetyl-CoA + PPi + AMP + 2 H+ in the cytosol. Phenylacetate-Coa Ligase (EC 6.2.1.30), encoded by dwd:DSCW_47150 or dba:Dbac_1405.
- 2 Chinone + H2O + Phenylacetyl-CoA <-> Phenylglyoxylyl-CoA + 2 Quinol in the cytosol. phenylacetyl-CoA:quinone oxidoreductase (EC 1.17.5.1), encoded by tmz:Tmz1t_0198 or azi:AzCIB_2846 or azd:CDA09_15505 or azi:AzCIB_2844.
- H2O + Phenylglyoxylyl-CoA -> Benzoylformate + CoA + H+ in the cytosol. phenylglyoxylyl-CoA hydrolase (EC 3.1.2.25), encoded by tmz:Tmz1t_0198 or azi:AzCIB_2846 or azd:CDA09_15505 or azi:AzCIB_2844.
- NADPH + O2 + H+ + Phenylacetyl-CoA -> 2-(1,2-Epoxy-1,2-dihydrophenyl)acetyl-CoA + H2O + NADP in the cytosol. Phenylacetyl-Coa:Oxygen Oxidoreductase (1,2-Epoxidizing) (EC 1.14.13.149), encoded by pcp:JM49_06250 or amyc:CU254_06300.
- NADH + H+ + (E)-Cinnamate <-> Phenylpropanoate + NAD in the cytosol. Phenylpropanoate:NAD+ delta2-oxidoreductase (EC 1.3.1.31), encoded by mta:Moth_2056.
- Phenylpropanoate + NADH + O2 + H+ -> cis-3-(3-carboxyethyl)-3,5-cyclohexadiene-1,2-diol + NAD in the cytosol. 3-phenylpropanoate,NADH:oxygen oxidoreductase (2,3-hydroxylating) (EC 1.14.12.19), encoded by cfd:CFNIH1_24145.
- O2 + Phenylpyruvate -> 2-Hydroxyphenylacetate + CO2 in the cytosol. Phenylpyruvate Dioxygenase (EC 1.13.11.27), encoded by nen:NCHU2750_57930.
- Oxopent-4-enoate + H2O <-> 4-Hydroxy-2-oxovalerate in the cytosol. 2-oxopent-4-enoate hydratase (EC 4.2.1.80), encoded by ebw:BWG_0239.

Genes: sutt:SUTMEG_11290, sutt:SUTMEG_13210, vpe:Varpa_5955, cox:E0W60_11075, agc:BSY240_3052, mee:DA075_28555, achr:C2U31_04160, smw:SMWW4_v1c33000, eae:EAE_13335, rpj:N234_10820, haa:A5892_06050, nen:NCHU2750_35540, dwd:DSCW_47150, dba:Dbac_1405, tmz:Tmz1t_0198, azi:AzCIB_2846, azd:CDA09_15505, azi:AzCIB_2844, pcp:JM49_06250, amyc:CU254_06300, cfd:CFNIH1_24145, rav:AAT18_02535, lagg:B0E33_10030, mta:Moth_2056, nen:NCHU2750_57930, ebw:BWG_0239